Organism: Marinobacter flavimaris. Proteins placed by automatic annotation (unreviewed entries).

Member: 6-carboxytetrahydropterin synthase (EC 4.1.2.50). Genes: DXI23_02365 (A0A3D8H731), DXI23_03525 (A0A3D8H7P1)
  7,8-dihydroneopterin 3'-triphosphate + H2O = 6-carboxy-5,6,7,8-tetrahydropterin + triphosphate + acetaldehyde + 2 H(+) [RHEA:27966]
Member: 7-carboxy-7-deazaguanine synthase (EC 4.3.99.3). Genes: queE (DXI23_09050, A0A3D8H4D2)
  6-carboxy-5,6,7,8-tetrahydropterin + H(+) = 7-carboxy-7-carbaguanine + NH4(+) [RHEA:27974]
Member: 7-cyano-7-deazaguanine synthase (EC 6.3.4.20). Genes: queC (DXI23_09055, A0A3D8H496)
  7-carboxy-7-carbaguanine + NH4(+) + 2 ATP = 7-cyano-7-carbaguanine + 2 AMP + 2 diphosphate + 2 H(+) [RHEA:27982]

Pathway: 7-cyano-7-deazaguanine biosynthesis (purine metabolism) in Marinobacter flavimaris.
